EMBL GEMs Mobilibacterium timonense Marseille P3194: Pentose phosphate pathway
Organism: Mobilibacterium timonense Marseille P3194
7 reactions and 7 genes.
The model file names no subsystems; reactions are grouped by the subsystem or pathway that their identifiers have in BiGG, VMH, KEGG or MetaCyc, so a group may be only a fragment of its pathway.

- D-Glucose 6-phosphate <=> Beta D glucose 6 phosphate in the cytosol. Glucose 6 phosphate isomerase (EC 5.3.1.9), encoded by WP_077389822.1.
- Alpha-D-Ribose 5-phosphate <=> D-Ribulose 5-phosphate in the cytosol. Ribose-5-phosphate isomerase (EC 5.3.1.6), encoded by WP_077391595.1.
- D-Ribulose 5-phosphate <=> D-Xylulose 5-phosphate in the cytosol. Ribulose 5-phosphate 3-epimerase (EC 5.1.3.1), encoded by WP_077390941.1.
- Alpha-D-Ribose 5-phosphate + D-Xylulose 5-phosphate <=> Glyceraldehyde 3-phosphate + Sedoheptulose 7-phosphate in the cytosol. Transketolase (EC 2.2.1.1), encoded by WP_077390010.1 and WP_077390013.1.
- D-Erythrose 4-phosphate + D-Xylulose 5-phosphate <=> D-Fructose 6-phosphate + Glyceraldehyde 3-phosphate in the cytosol. Transketolase (EC 2.2.1.1), encoded by WP_077390010.1 and WP_077390013.1.
- ATP + Sedoheptulose 7-phosphate => ADP + H+ + Sedoheptulose 1,7-bisphosphate in the cytosol. Phosphofructokinase (s7p) (EC 2.7.1.11), encoded by WP_077390367.1.
- Sedoheptulose 1,7-bisphosphate <=> Dihydroxyacetone phosphate + D-Erythrose 4-phosphate in the cytosol. Sedoheptulose 1,7-bisphosphate D-glyceraldehyde-3-phosphate-lyase (EC 4.1.2.13), encoded by WP_077390629.1.

Genes: WP_077390629.1, WP_077389822.1, WP_077390367.1, WP_077390941.1, WP_077391595.1, WP_077390010.1, WP_077390013.1